A KEGG organism pathway
Organism: Chondrocystis sp. NIES-4102 (Prokaryotes > Bacteria > Cyanobacteriota > Chondrocystis)
The steps and any description are KEGG's general ones. This genome's genes are matched to them by orthology.

[Reactions]
Acrylamide => Acrylic acid. Acrylic acid + Ammonia <=> Acrylamide + H2O (R05551, EC 3.5.1.4). Catalysed by amidase: NIES4102_16490, amiE (NIES4102_39010).
2-Phenylacetamide => Phenylacetic acid. 2-Phenylacetamide + H2O <=> Phenylacetic acid + Ammonia (R02540, EC 3.5.1.4). Catalysed by amidase: NIES4102_16490, amiE.

This pathway is Styrene degradation - Chondrocystis sp. NIES-4102.
KEGG pathway chon00643
Class: Metabolism > Xenobiotics biodegradation and metabolism
